Organism: Pseudomonas syringae pv. tomato str. DC3000. Proteins placed by automatic annotation (unreviewed entries).

Other members. Genes: rubA (PSPTO_5474, Q87U41)

Pathway: alkane degradation (hydrocarbon metabolism) in Pseudomonas syringae pv. tomato str. DC3000.
